Organism: Pseudoselenomonas ruminis. Proteins placed by automatic annotation (unreviewed entries).

Sub-pathway: D-glyceraldehyde 3-phosphate and acetaldehyde from 2-deoxy-alpha-D-ribose 1-phosphate
Step 2 of 2: deoxyribose-phosphate aldolase (EC 4.1.2.4). Genes: deoC (FZ040_09050, A0A5D6W523)
  2-deoxy-D-ribose 5-phosphate = D-glyceraldehyde 3-phosphate + acetaldehyde [RHEA:12821]

Pathway: 2-deoxy-D-ribose 1-phosphate degradation (carbohydrate degradation) in Pseudoselenomonas ruminis.
